IMP biosynthesis via salvage pathway in Kitasatospora atroaurantiaca

Class: Purine metabolism. Proteins placed by automatic annotation (unreviewed entries).

Sub-pathway: IMP from hypoxanthine
Step 1 of 1: hypoxanthine phosphoribosyltransferase (EC 2.4.2.8). Genes: FB465_4061 (A0A561ETM2)
  IMP + diphosphate = hypoxanthine + 5-phospho-alpha-D-ribose 1-diphosphate [RHEA:17973]
  GMP + diphosphate = guanine + 5-phospho-alpha-D-ribose 1-diphosphate [RHEA:25424]
